Siroheme biosynthesis in Rhodoferax antarcticus ANT.BR

Class: Porphyrin-containing compound metabolism. Proteins placed by automatic annotation (unreviewed entries).

Other members. Genes: cobA (BLL52_1527, A0A1Q8YH68)
